One subsystem of 16bestgem Fragilariopsis cylindrus, a genome-scale metabolic model of Fragilariopsis cylindrus: 3 reactions and 4 genes.

reaction | equation | compartment | EC | gene rule | PMID
putative ascorbate peroxidase | 2 L-ascorbate + hydrogen peroxide -> L-ascorbate + dehydroascorbate + 2 H2O | cytosol | - | (FRACYDRAFT_173923) or (FRACYDRAFT_269869) or (FRACYDRAFT_287495) or (FRACYDRAFT_287484) | -
RXN-12869 | 2 dehydroascorbate + dioxygen -> 2 cyclic-2,3-O-oxalyl-L-threonate | cytosol | - | - | -
RXN-12872 | cyclic-2,3-O-oxalyl-L-threonate -> cyclic- 3,4-O-oxalyl-L-threonate | cytosol | - | - | -

Genes: FRACYDRAFT_173923, FRACYDRAFT_269869, FRACYDRAFT_287495, FRACYDRAFT_287484

Subsystem: L-ascorbate degradation III